Organism: Cucumis sativus
Source: MapMan bin assignment (MapMan store resource 536)

Genes assigned to this bin (1):
- csav3_6g004470

MapMan bin: Coenzyme metabolism > chlorophyll metabolism > chlorophyll catabolism > chlorophyll b reductase complex > component NOL
Identifier: 7.13.2.4.2
Parent bin: Coenzyme metabolism > chlorophyll metabolism > chlorophyll catabolism > chlorophyll b reductase complex
